UMP biosynthesis via de novo pathway in Streptomyces echinatus

Class: Pyrimidine metabolism. Proteins placed by automatic annotation (unreviewed entries).

Sub-pathway: (S)-dihydroorotate from bicarbonate
Step 1 of 3: carbamoyl-phosphate synthase (glutamine-hydrolyzing) (EC 6.3.5.5); glutaminase (EC 3.5.1.2). Genes: carA (FHS34_007085, A0A7W9UUV2)
  hydrogencarbonate + L-glutamine + 2 ATP + H2O = carbamoyl phosphate + L-glutamate + 2 ADP + phosphate + 2 H(+) [RHEA:18633]
  L-glutamine + H2O = L-glutamate + NH4(+) [RHEA:15889]
Step 1 of 3: carbamoyl-phosphate synthase (glutamine-hydrolyzing) (EC 6.3.5.5); carbamoyl-phosphate synthase (ammonia) (EC 6.3.4.16). Genes: carB (FHS34_007086, A0A7W9UUG9)
  hydrogencarbonate + L-glutamine + 2 ATP + H2O = carbamoyl phosphate + L-glutamate + 2 ADP + phosphate + 2 H(+) [RHEA:18633]
  hydrogencarbonate + NH4(+) + 2 ATP = carbamoyl phosphate + 2 ADP + phosphate + 2 H(+) [RHEA:18029]
Step 2 of 3: aspartate carbamoyltransferase (EC 2.1.3.2). Genes: pyrB (FHS34_007082, A0A7W9Q1V3)
  carbamoyl phosphate + L-aspartate = N-carbamoyl-L-aspartate + phosphate + H(+) [RHEA:20013]
Step 3 of 3: dihydroorotase (EC 3.5.2.3). Genes: pyrC (FHS34_007083, A0A7W9UVD0)
  (S)-dihydroorotate + H2O = N-carbamoyl-L-aspartate + H(+) [RHEA:24296]

Sub-pathway: orotate from (S)-dihydroorotate (quinone route)
Step 1 of 1: dihydroorotate dehydrogenase (quinone) (EC 1.3.5.2). Genes: pyrD (FHS34_007087, A0A7W9UUF4)
  (S)-dihydroorotate + a quinone = orotate + a quinol [RHEA:30187]

Sub-pathway: UMP from orotate
Step 1 of 2: orotate phosphoribosyltransferase (EC 2.4.2.10). Genes: pyrE (FHS34_002333, A0A7W9PT92), pyrE (FHS34_004161, A0A7W9PVJ2)
  orotidine 5'-phosphate + diphosphate = orotate + 5-phospho-alpha-D-ribose 1-diphosphate [RHEA:10380]
Step 2 of 2: orotidine-5'-phosphate decarboxylase (EC 4.1.1.23). Genes: pyrF (FHS34_007088, A0A7W9Q0W0)
  orotidine 5'-phosphate + H(+) = UMP + CO2 [RHEA:11596]
